Photosynthesis > photophosphorylation > photosystem II > photosynthetic acclimation > non-photochemical quenching (NPQ) > qE/qZ-type quenching > regulatory protein (FLAP1)
Beta vulgaris subsp. vulgaris, MapMan bin assignment (MapMan store resource 534)

Identifier: 1.1.1.5.3.1.4
Parent bin: Photosynthesis > photophosphorylation > photosystem II > photosynthetic acclimation > non-photochemical quenching (NPQ) > qE/qZ-type quenching

Genes assigned to this bin (1):
- bv4_082310_tafi
